# Glyoxylate and dicarboxylate metabolism - Streptomyces venezuelae
KEGG pathway sve00630
Organism: Streptomyces venezuelae (Prokaryotes > Bacteria > Actinomycetota > Streptomyces)
Projected from a reference pathway through KEGG orthologs, so not all of it need apply to this organism.
Class: Metabolism > Carbohydrate metabolism

## Glyoxylate cycle (module M00012, complete in this genome)
1) Acetyl-CoA + Oxaloacetate <=> Citrate. Citrate + CoA <=> Acetyl-CoA + H2O + Oxaloacetate (R00351, EC 2.3.3.1, 2.3.3.5). Catalysed by citrate synthase: SVEN_2535, SVEN_4205; 2-methylcitrate synthase: SVEN_5584.
2) Citrate <=> cis-Aconitate. Citrate <=> cis-Aconitate + H2O (R01325, EC 4.2.1.3). Catalysed by aconitate hydratase A / 2-methylisocitrate dehydratase: SVEN_5812.
3) cis-Aconitate <=> Isocitrate. Isocitrate <=> cis-Aconitate + H2O (R01900, EC 4.2.1.3). Catalysed by aconitate hydratase A / 2-methylisocitrate dehydratase: SVEN_5812.
4) Isocitrate => Glyoxylate. Isocitrate <=> Succinate + Glyoxylate (R00479, EC 4.1.3.1). Catalysed by isocitrate/methylisocitrate lyase: SVEN_5569.
5) Acetyl-CoA + Glyoxylate <=> (S)-Malate. (S)-Malate + CoA <=> Acetyl-CoA + H2O + Glyoxylate (R00472, EC 2.3.3.9). Catalysed by malate synthase: SVEN_5568, SVEN_5578, SVEN_6102.
6) (S)-Malate <=> Oxaloacetate. (S)-Malate + NAD+ <=> Oxaloacetate + NADH + H+ (R00342, EC 1.1.1.37). Catalysed by malate dehydrogenase: SVEN_4498.

## Propanoyl-CoA metabolism, propanoyl-CoA => succinyl-CoA (module M00741, complete in this genome)
1) Propanoyl-CoA => (S)-Methylmalonyl-CoA. ATP + Propanoyl-CoA + HCO3- <=> ADP + Orthophosphate + (S)-Methylmalonyl-CoA (R01859, EC 6.4.1.3). Catalysed by acetyl-CoA/propionyl-CoA/long-chain acyl-CoA carboxylase, biotin carboxylase, biotin carboxyl carrier protein: SVEN_4591, SVEN_5974; propionyl-CoA/long-chain acyl-CoA carboxylase carboxyl transferase subunit: SVEN_4598; acyl-CoA carboxylase epsilon subunit: SVEN_4597.
2) (S)-Methylmalonyl-CoA => (R)-Methylmalonyl-CoA. (R)-Methylmalonyl-CoA <=> (S)-Methylmalonyl-CoA (R02765, EC 5.1.99.1). Catalysed by methylmalonyl-CoA/ethylmalonyl-CoA epimerase: Methylmalonyl-CoA epimerase (SVEN_5049).
3) (R)-Methylmalonyl-CoA <=> Succinyl-CoA (R00833, EC 5.4.99.2). Catalysed by methylmalonyl-CoA mutase: SVEN_6577, SVEN_6578; methylmalonyl-CoA mutase, N-terminal domain: SVEN_4543.

## Further reactions
* Acetyl-CoA => Acetoacetyl-CoA. 2 Acetyl-CoA <=> CoA + Acetoacetyl-CoA (R00238, EC 2.3.1.9). Catalysed by acetyl-CoA C-acetyltransferase: SVEN_0276, SVEN_2833, SVEN_5050, SVEN_6412.
* (2S)-Ethylmalonyl-CoA <=> (2R)-Ethylmalonyl-CoA (R09979, EC 5.1.99.1). Catalysed by methylmalonyl-CoA/ethylmalonyl-CoA epimerase: Methylmalonyl-CoA epimerase.
* (2R)-Ethylmalonyl-CoA <=> (2S)-Methylsuccinyl-CoA (R09292, EC 5.4.99.63). Catalysed by ethylmalonyl-CoA mutase: SVEN_6306.
* 2-Phosphoglycolate => Glycolate. 2-Phosphoglycolate + H2O <=> Glycolate + Orthophosphate (R01334, EC 3.1.3.18). Catalysed by phosphoglycolate phosphatase: SVEN_4135.
* Glycolate + Oxygen <=> Glyoxylate + Hydrogen peroxide (R00475, EC 1.1.3.15). Catalysed by glycolate dehydrogenase FAD-linked subunit: SVEN_2682.
* Hydrogen peroxide => Oxygen. 2 Hydrogen peroxide <=> Oxygen + 2 H2O (R00009, EC 1.11.1.6). Catalysed by catalase: SVEN_0140, SVEN_4860, SVEN_6086, SVEN_7254.
* Glyoxylate + L-Glutamate => 2-Oxoglutarate + Glycine. Glycine + 2-Oxoglutarate <=> Glyoxylate + L-Glutamate (R00372, EC 2.6.1.-). Catalysed by 2-aminoadipate transaminase: SVEN_5774.
* Glyoxylate => Glycine. L-Alanine + Glyoxylate <=> Pyruvate + Glycine (R00369, EC 2.6.1.-). Catalysed by 2-aminoadipate transaminase: SVEN_5774.
* Glycine => L-Serine. 5,10-Methylenetetrahydrofolate + Glycine + H2O <=> Tetrahydrofolate + L-Serine (R00945, EC 2.1.2.1). Catalysed by glycine hydroxymethyltransferase: SVEN_4511, SVEN_5016, SVEN_5144.
* Glycine => Ammonia. Glycine + Tetrahydrofolate + NAD+ <=> 5,10-Methylenetetrahydrofolate + Ammonia + CO2 + NADH + H+ (R01221, EC 1.4.1.27). Catalysed by glycine cleavage system P protein (glycine dehydrogenase): SVEN_0962; dihydrolipoyl dehydrogenase: SVEN_1842, SVEN_3731; glycine cleavage system T protein (aminomethyltransferase): SVEN_5146; glycine cleavage system H protein: SVEN_5145.
* L-Glutamate => L-threo-3-Methylaspartate. L-threo-3-Methylaspartate <=> L-Glutamate (R00262, EC 5.4.99.1). Catalysed by methylaspartate mutase sigma subunit: SVEN_6011.
* Glyoxylate => 2-Hydroxy-3-oxopropanoate. 2 Glyoxylate <=> 2-Hydroxy-3-oxopropanoate + CO2 (R00013, EC 4.1.1.47). Catalysed by tartronate-semialdehyde synthase: SVEN_6082.
* 2-Oxoglutarate + Glyoxylate => 2-Hydroxy-3-oxoadipate. 2-Hydroxy-3-oxoadipate + CO2 <=> 2-Oxoglutarate + Glyoxylate (R00474, EC 2.2.1.5). Catalysed by multifunctional 2-oxoglutarate metabolism enzyme: SVEN_4966.
* Glycolate => Glyoxylate. Glycolate + Acceptor <=> Glyoxylate + Reduced acceptor (R00476, EC 1.1.99.14). Catalysed by glycolate dehydrogenase FAD-linked subunit: SVEN_2682.
* L-Glutamate => L-Glutamine. ATP + L-Glutamate + Ammonia <=> ADP + Orthophosphate + L-Glutamine (R00253, EC 6.3.1.2). Catalysed by glutamine synthetase: SVEN_1205, SVEN_1863, SVEN_1874, SVEN_1928.
* Hydroxypyruvate <=> 2-Hydroxy-3-oxopropanoate (R01394, EC 5.3.1.22). Catalysed by hydroxypyruvate isomerase: SVEN_6088.
* D-Glycerate <=> 2-Hydroxy-3-oxopropanoate. D-Glycerate + NAD+ <=> 2-Hydroxy-3-oxopropanoate + NADH + H+ (R01745, EC 1.1.1.60). Catalysed by 2-hydroxy-3-oxopropionate reductase: SVEN_6087.
* D-Glycerate <=> 2-Hydroxy-3-oxopropanoate. D-Glycerate + NADP+ <=> 2-Hydroxy-3-oxopropanoate + NADPH + H+ (R01747, EC 1.1.1.60). Catalysed by 2-hydroxy-3-oxopropionate reductase: SVEN_6087.
* D-Glycerate => 2-Phospho-D-glycerate. D-Glycerate + ATP <=> 2-Phospho-D-glycerate + ADP (R08572, EC 2.7.1.165). Catalysed by glycerate 2-kinase: SVEN_6292.
* 4-Hydroxy-2-oxoglutarate <=> Pyruvate + Glyoxylate (R00470, EC 4.1.3.42). Catalysed by 2-dehydro-3-deoxyphosphogluconate aldolase / (4S)-4-hydroxy-2-oxoglutarate aldolase: SVEN_1992.
* N-Formylderivatives => Formate. 10-Formyltetrahydrofolate + H2O <=> Formate + Tetrahydrofolate (R00944, EC 3.5.1.10). Catalysed by formyltetrahydrofolate deformylase: SVEN_4227.

## Other genes on the map
* SVEN_3333: acetyl-coenzyme
* SVEN_6013: acetyl-coenzyme
* SVEN_6077: acetyl-coenzyme

## Modules complete in this genome
* Glyoxylate cycle (M00012)
* Propanoyl-CoA metabolism, propanoyl-CoA => succinyl-CoA (M00741)
* Glycine cleavage system (M00621)
